# Carotenoid biosynthesis - Pirellula sp. SH-Sr6A
KEGG pathway pir00906
Organism: Pirellula sp. SH-Sr6A (Prokaryotes > Bacteria > Planctomycetota > Pirellula)
Projected from a reference pathway through KEGG orthologs, so not all of it need apply to this organism.
Class: Metabolism > Metabolism of terpenoids and polyketides

Reactions
15-cis-Phytoene => all-trans-Phytofluene. 15-cis-Phytoene + Acceptor <=> all-trans-Phytofluene + Reduced acceptor (R09692, EC 1.3.99.28, 1.3.99.29, 1.3.99.31). Catalysed by phytoene desaturase: carC (VN12_10470).
all-trans-Phytofluene => all-trans-zeta-Carotene. all-trans-Phytofluene + Acceptor <=> all-trans-zeta-Carotene + Reduced acceptor (R04787, EC 1.3.99.28, 1.3.99.29, 1.3.99.31). Catalysed by phytoene desaturase: carC.
all-trans-zeta-Carotene => all-trans-Neurosporene. all-trans-zeta-Carotene + Reduced acceptor + Oxygen <=> all-trans-Neurosporene + 2 H2O + Acceptor (R04798, EC 1.3.99.26, 1.3.99.28, 1.3.99.31). Catalysed by phytoene desaturase: carC.
all-trans-Neurosporene => Lycopene. all-trans-Neurosporene + Reduced acceptor + Oxygen <=> Lycopene + Acceptor + 2 H2O (R04800, EC 1.3.99.26, 1.3.99.31). Catalysed by phytoene desaturase: carC.
4,4'-Diaponeurosporen-4-al => 4,4'-Diaponeurosporenic acid. 4,4'-Diaponeurosporen-4-al + Reduced acceptor + Oxygen <=> 4,4'-Diaponeurosporenic acid + Acceptor + H2O (R09728, EC 1.2.99.-). Catalysed by diapolycopene oxygenase: crtP (VN12_20065).
4,4'-Diaponeurosporene => 4,4'-Diaponeurosporenic acid. 4,4'-Diaponeurosporene + 3 Reduced acceptor + 3 Oxygen <=> 4,4'-Diaponeurosporenic acid + 3 Acceptor + 4 H2O (R07654). Catalysed by diapolycopene oxygenase: crtP.
4,4'-Diapolycopene => 4,4'-Diapolycopenedial. 4,4'-Diapolycopene + 4 Reduced acceptor + 4 Oxygen <=> 4,4'-Diapolycopenedial + 4 Acceptor + 6 H2O (R09671, EC 1.14.99.44). Catalysed by diapolycopene oxygenase: crtP.
